AGORA2 Pseudomonas monteilii USDA ARS USMARC 56711: Vitamin B2 metabolism
Organism: Pseudomonas monteilii USDA ARS USMARC 56711
11 reactions and 13 genes.
Reactions are grouped by the subsystem they have in other AGORA2 strains.

1. 3,4-Dihydroxy-2-butanone-4-phosphate synthase, EC 4.1.99.12
   D-ribulose 5-phosphate(2-) -> 3,4-dihydroxy-2-butanone 4-phosphate + Formate + H+  (cytoplasm)
   Genes: (Pseudomonas_monteilii_USDA_ARS_USMARC_56711__.RAST.CDS.2267 or Pseudomonas_monteilii_USDA_ARS_USMARC_56711__.RAST.CDS.448 or Pseudomonas_monteilii_USDA_ARS_USMARC_56711__.RAST.CDS.458) and (Pseudomonas_monteilii_USDA_ARS_USMARC_56711__.RAST.CDS.2267 or Pseudomonas_monteilii_USDA_ARS_USMARC_56711__.RAST.CDS.448 or Pseudomonas_monteilii_USDA_ARS_USMARC_56711__.RAST.CDS.454)

2. riboflavin synthase, EC 2.5.1.9
   4-(1-D-Ribitylamino)-5-aminouracil + 3,4-dihydroxy-2-butanone 4-phosphate -> 6,7-Dimethyl-8-(1-D-ribityl)lumazine + 2 H2O + phosphate  (cytoplasm)
   Genes: Pseudomonas_monteilii_USDA_ARS_USMARC_56711__.RAST.CDS.449

3. riboflavin synthase, EC 2.5.1.9
   2 6,7-Dimethyl-8-(1-D-ribityl)lumazine -> 4-(1-D-Ribitylamino)-5-aminouracil + Riboflavin  (cytoplasm)
   Genes: Pseudomonas_monteilii_USDA_ARS_USMARC_56711__.RAST.CDS.1982 or Pseudomonas_monteilii_USDA_ARS_USMARC_56711__.RAST.CDS.447

4. Riboflavin Kinase, EC 2.7.1.26
   ATP + Riboflavin -> ADP + FMN + H+  (cytoplasm)
   Genes: Pseudomonas_monteilii_USDA_ARS_USMARC_56711__.RAST.CDS.3581 and Pseudomonas_monteilii_USDA_ARS_USMARC_56711__.RAST.CDS.3581

5. FMN Adenylyltransferase, EC 2.7.7.2
   ATP + FMN + H+ -> FAD + Diphosphate  (cytoplasm)
   Genes: Pseudomonas_monteilii_USDA_ARS_USMARC_56711__.RAST.CDS.3581 and Pseudomonas_monteilii_USDA_ARS_USMARC_56711__.RAST.CDS.3581

6. Ferroxidase, EC 1.16.3.1
   4 Fe2+ + 4 H+ + O2 -> 4 Fe3+ + 2 H2O  (cytoplasm)
   Genes: Pseudomonas_monteilii_USDA_ARS_USMARC_56711__.RAST.CDS.1064

7. GTP cyclohydrolase II, EC 3.5.4.25
   GTP + 3 H2O -> 2,5-Diamino-6-hydroxy-4-(5-phosphoribosylamino)-pyrimidine + Formate + 2 H+ + Diphosphate  (cytoplasm)
   Genes: Pseudomonas_monteilii_USDA_ARS_USMARC_56711__.RAST.CDS.2267 or Pseudomonas_monteilii_USDA_ARS_USMARC_56711__.RAST.CDS.448 or Pseudomonas_monteilii_USDA_ARS_USMARC_56711__.RAST.CDS.454

8. diaminohydroxyphosphoribosylaminopyrimidine deaminase, EC 3.5.4.26
   2,5-Diamino-6-hydroxy-4-(5-phosphoribosylamino)-pyrimidine + H2O + H+ -> 5-Amino-6-(5-phosphoribosylamino)uracil + Ammonium  (cytoplasm)
   Genes: Pseudomonas_monteilii_USDA_ARS_USMARC_56711__.RAST.CDS.446 and Pseudomonas_monteilii_USDA_ARS_USMARC_56711__.RAST.CDS.446

9. 5-amino-6-(5-phosphoribosylamino)uracil reductase, EC 1.1.1.193
   5-Amino-6-(5-phosphoribosylamino)uracil + H+ + NADPH -> 5-Amino-6-(5-phosphoribitylamino)uracil + NADP+  (cytoplasm)
   Genes: Pseudomonas_monteilii_USDA_ARS_USMARC_56711__.RAST.CDS.446

10. GTP diphosphokinase, EC 2.7.6.5
   ATP + GTP -> AMP + Guanosine 3-diphosphate 5-triphosphate + H+  (cytoplasm)
   Genes: Pseudomonas_monteilii_USDA_ARS_USMARC_56711__.RAST.CDS.3201 or Pseudomonas_monteilii_USDA_ARS_USMARC_56711__.RAST.CDS.62

11. 5-Nucleotidase (dTMP), EC 3.1.3.35, 3.1.3.5, 3.1.3.89
   H2O + NMN -> phosphate + N-Ribosylnicotinamide  (cytoplasm)
   Genes: Pseudomonas_monteilii_USDA_ARS_USMARC_56711__.RAST.CDS.2089